Pathway: Chloroalkane and chloroalkene degradation - Dorea longicatena
KEGG pathway dlo00625
Organism: Dorea longicatena (Prokaryotes > Bacteria > Clostridia > Dorea)
Derived from the reference map by orthology, which does not show that the pathway is active here.
Class: Metabolism > Xenobiotics biodegradation and metabolism

Reactions
  Chloroacetaldehyde => Chloroacetic acid. Chloroacetaldehyde + NAD+ + H2O <=> Chloroacetic acid + NADH + H+ (R05286, EC 1.2.1.3). Catalysed by aldehyde dehydrogenase (NAD+): K5I24_07240.
  trans-3-Chloro-2-propene-1-ol => trans-3-Chloroallyl aldehyde. trans-3-Chloro-2-propene-1-ol + NAD+ <=> trans-3-Chloroallyl aldehyde + NADH + H+ (R05233, EC 1.1.1.1). Catalysed by acetaldehyde dehydrogenase / alcohol dehydrogenase: adhE (K5I24_06705).
  trans-3-Chloroallyl aldehyde => trans-3-Chloroacrylic acid. trans-3-Chloroallyl aldehyde + H2O <=> trans-3-Chloroacrylic acid + 2 H+ (R05237, EC 1.2.1.3). Catalysed by aldehyde dehydrogenase (NAD+): K5I24_07240.
  cis-3-Chloro-2-propene-1-ol => cis-3-Chloroallyl aldehyde. cis-3-Chloro-2-propene-1-ol + NAD+ <=> cis-3-Chloroallyl aldehyde + NADH + H+ (R05234, EC 1.1.1.1). Catalysed by acetaldehyde dehydrogenase / alcohol dehydrogenase: adhE.
  cis-3-Chloroallyl aldehyde => cis-3-Chloroacrylic acid. cis-3-Chloroallyl aldehyde + H2O <=> cis-3-Chloroacrylic acid + 2 H+ (R05238, EC 1.2.1.3). Catalysed by aldehyde dehydrogenase (NAD+): K5I24_07240.
  Acetylene => Ethylene. Acetylene + Reduced ferredoxin + 2 H+ + ATP + H2O <=> Ethylene + Oxidized ferredoxin + ADP + Orthophosphate (R05496, EC 1.18.6.1). Catalysed by nitrogenase iron protein NifH: K5I24_07365, K5I24_07405.
